UMP biosynthesis via de novo pathway in Clostridium bovifaecis

Class: Pyrimidine metabolism. Proteins placed by automatic annotation (unreviewed entries).

Sub-pathway: (S)-dihydroorotate from bicarbonate
Step 1 of 3: carbamoyl-phosphate synthase (glutamine-hydrolyzing) (EC 6.3.5.5); glutaminase (EC 3.5.1.2). Genes: carA (GOM49_03185, A0A6I6F1H4)
  hydrogencarbonate + L-glutamine + 2 ATP + H2O = carbamoyl phosphate + L-glutamate + 2 ADP + phosphate + 2 H(+) [RHEA:18633]
  L-glutamine + H2O = L-glutamate + NH4(+) [RHEA:15889]
Step 1 of 3: carbamoyl-phosphate synthase (glutamine-hydrolyzing) (EC 6.3.5.5); carbamoyl-phosphate synthase (ammonia) (EC 6.3.4.16). Genes: carB (GOM49_03190, A0A6I6EKQ0)
  hydrogencarbonate + L-glutamine + 2 ATP + H2O = carbamoyl phosphate + L-glutamate + 2 ADP + phosphate + 2 H(+) [RHEA:18633]
  hydrogencarbonate + NH4(+) + 2 ATP = carbamoyl phosphate + 2 ADP + phosphate + 2 H(+) [RHEA:18029]
Step 2 of 3: aspartate carbamoyltransferase (EC 2.1.3.2). Genes: pyrB (GOM49_03150, A0A6I6EKE9)
  carbamoyl phosphate + L-aspartate = N-carbamoyl-L-aspartate + phosphate + H(+) [RHEA:20013]
Step 3 of 3: dihydroorotase (EC 3.5.2.3). Genes: pyrC (GOM49_03160, A0A6I6EZ28)
  (S)-dihydroorotate + H2O = N-carbamoyl-L-aspartate + H(+) [RHEA:24296]

Sub-pathway: orotate from (S)-dihydroorotate (NAD(+) route)
Step 1 of 1: dihydroorotate dehydrogenase (NAD(+)) (EC 1.3.1.14). Genes: pyrD (GOM49_03175, A0A6I6ETU8)
  (S)-dihydroorotate + NAD(+) = orotate + NADH + H(+) [RHEA:13513]
  (S)-dihydroorotate + A = orotate + AH2 [RHEA:18073]

Sub-pathway: UMP from orotate
Step 1 of 2: orotate phosphoribosyltransferase (EC 2.4.2.10). Genes: pyrE (GOM49_03180, A0A6I6F0G2)
  orotidine 5'-phosphate + diphosphate = orotate + 5-phospho-alpha-D-ribose 1-diphosphate [RHEA:10380]
Step 2 of 2: orotidine-5'-phosphate decarboxylase (EC 4.1.1.23). Genes: pyrF (GOM49_03165, A0A6I6F985)
  orotidine 5'-phosphate + H(+) = UMP + CO2 [RHEA:11596]

Not placed at a step:
Member: dihydrouracil dehydrogenase (NAD(+)) (EC 1.3.1.1). Genes: GOM49_06185 (A0A6I6EM44)
  5,6-dihydrothymine + NAD(+) = thymine + NADH + H(+) [RHEA:28791]
  5,6-dihydrouracil + NAD(+) = uracil + NADH + H(+) [RHEA:20189]
